Organism: Chenopodium quinoa
Source: MapMan bin assignment (MapMan store resource 546)

Genes assigned to this bin (2):
- aur62022354-ra
- aur62034355-ra

MapMan bin: Lipid metabolism > fatty acid metabolism > acetyl-CoA carboxylation > monomeric acetyl-CoA carboxylase (ACC)
Identifier: 5.1.3.1
Parent bin: Lipid metabolism > fatty acid metabolism > acetyl-CoA carboxylation
